Organism: Cerasibacillus terrae. Proteins placed by automatic annotation (unreviewed entries).

Sub-pathway: L-threonine from L-aspartate
Step 1 of 5: aspartate kinase (EC 2.7.2.4). Genes: dapG (FHP05_01575, A0A5C8P375), FHP05_02590 (A0A5C8P380)
  L-aspartate + ATP = 4-phospho-L-aspartate + ADP [RHEA:23776]
Step 2 of 5: aspartate-semialdehyde dehydrogenase (EC 1.2.1.11). Genes: asd (FHP05_01570, A0A5C8P3L7)
  L-aspartate 4-semialdehyde + phosphate + NADP(+) = 4-phospho-L-aspartate + NADPH + H(+) [RHEA:24284]
Step 3 of 5: homoserine dehydrogenase (EC 1.1.1.3). Genes: FHP05_10810 (A0A5C8NT13)
  L-homoserine + NADP(+) = L-aspartate 4-semialdehyde + NADPH + H(+) [RHEA:15761]
Step 4 of 5: homoserine kinase (EC 2.7.1.39). Genes: thrB (FHP05_10800, A0A5C8NRZ9)
  L-homoserine + ATP = O-phospho-L-homoserine + ADP + H(+) [RHEA:13985]
Step 5 of 5: threonine synthase (EC 4.2.3.1). Genes: FHP05_10805 (A0A5C8NQR6)
  O-phospho-L-homoserine + H2O = L-threonine + phosphate [RHEA:10840]

Pathway: L-threonine biosynthesis (amino-acid biosynthesis) in Cerasibacillus terrae.
